Coenzyme metabolism > thiamine pyrophosphate biosynthesis > hydroxymethylpyrimidine diphosphate biosynthesis > bifunctional hydroxymethylpyrimidine kinase and thiamine-phosphate diphosphorylase (Th1)
Panicum hallii, MapMan bin assignment (PLAZA 5.0)

Identifier: 7.2.1.2
Parent bin: Coenzyme metabolism > thiamine pyrophosphate biosynthesis > hydroxymethylpyrimidine diphosphate biosynthesis

Genes assigned to this bin (1):
- Pahal.3G054100
